5-phospho-alpha-D-ribose 1-diphosphate biosynthesis in Ruegeria atlantica

Class: Metabolic intermediate biosynthesis. Proteins placed by automatic annotation (unreviewed entries).

Sub-pathway: 5-phospho-alpha-D-ribose 1-diphosphate from D-ribose 5-phosphate (route I)
Step 1 of 1: ribose-phosphate diphosphokinase (EC 2.7.6.1). Genes: prs (RUM4293_04534, A0A0P1E913)
  D-ribose 5-phosphate + ATP = 5-phospho-alpha-D-ribose 1-diphosphate + AMP + H(+) [RHEA:15609]

Sub-pathway: 5-phospho-alpha-D-ribose 1-diphosphate from D-ribose 5-phosphate (route II)
Step 3 of 3: ribose 1,5-bisphosphate phosphokinase (EC 2.7.4.23). Genes: phnN (RUM4293_01967, A0A0P1E3W0)
  alpha-D-ribose 1,5-bisphosphate + ATP = 5-phospho-alpha-D-ribose 1-diphosphate + ADP [RHEA:20109]

Not placed at a step:
Member: phosphopentomutase (EC 5.4.2.7). Genes: deoB (RUM4293_03181, A0A0P1E665)
  2-deoxy-alpha-D-ribose 1-phosphate = 2-deoxy-D-ribose 5-phosphate [RHEA:27658]
  alpha-D-ribose 1-phosphate = D-ribose 5-phosphate [RHEA:18793]
